Peptidoglycan biosynthesis in Mucilaginibacter conchicola

Class: Cell wall biogenesis. Proteins placed by automatic annotation (unreviewed entries).

Member: D-alanine--D-alanine ligase (EC 6.3.2.4). Genes: ddl (D0C36_03445, A0A372NX56)
  2 D-alanine + ATP = D-alanyl-D-alanine + ADP + phosphate + H(+) [RHEA:11224]
Member: UDP-N-acetylmuramate dehydrogenase (EC 1.3.1.98). Genes: murB (D0C36_07405, A0A372NZ02)
  UDP-N-acetyl-alpha-D-muramate + NADP(+) = UDP-N-acetyl-3-O-(1-carboxyvinyl)-alpha-D-glucosamine + NADPH + H(+) [RHEA:12248]
Member: glutamate racemase (EC 5.1.1.3). Genes: murI (D0C36_22220, A0A372NQN9)
  L-glutamate = D-glutamate [RHEA:12813]
Member: UDP-N-acetylmuramoyl-L-alanine--D-glutamate ligase (EC 6.3.2.9). Genes: murD (D0C36_07075, A0A372NYU6)
  UDP-N-acetyl-alpha-D-muramoyl-L-alanine + D-glutamate + ATP = UDP-N-acetyl-alpha-D-muramoyl-L-alanyl-D-glutamate + ADP + phosphate + H(+) [RHEA:16429]
Member: UDP-N-acetylglucosamine 1-carboxyvinyltransferase (EC 2.5.1.7). Genes: murA (D0C36_05485, A0A372NZ84)
  phosphoenolpyruvate + UDP-N-acetyl-alpha-D-glucosamine = UDP-N-acetyl-3-O-(1-carboxyvinyl)-alpha-D-glucosamine + phosphate [RHEA:18681]
Member: UDP-N-acetylmuramate--L-alanine ligase (EC 6.3.2.8). Genes: murC (D0C36_07060, A0A372NYU1)
  UDP-N-acetyl-alpha-D-muramate + L-alanine + ATP = UDP-N-acetyl-alpha-D-muramoyl-L-alanine + ADP + phosphate + H(+) [RHEA:23372]
Member: UDP-N-acetylmuramoyl-L-alanyl-D-glutamate--2,6-diaminopimelate ligase (EC 6.3.2.13). Genes: murE (D0C36_07085, A0A372NYU7)
  UDP-N-acetyl-alpha-D-muramoyl-L-alanyl-D-glutamate + meso-2,6-diaminopimelate + ATP = UDP-N-acetyl-alpha-D-muramoyl-L-alanyl-gamma-D-glutamyl-meso-2,6-diaminopimelate + ADP + phosphate + H(+) [RHEA:23676]
Member: peptidoglycan glycosyltransferase (EC 2.4.99.28). Genes: mtgA (D0C36_21770, A0A372NQ93)
  [GlcNAc-(1->4)-Mur2Ac(oyl-L-Ala-gamma-D-Glu-L-Lys-D-Ala-D-Ala)](n)-di-trans,octa-cis-undecaprenyl diphosphate + beta-D-GlcNAc-(1->4)-Mur2Ac(oyl-L-Ala-gamma-D-Glu-L-Lys-D-Ala-D-Ala)-di-trans,octa-cis-undecaprenyl diphosphate = [GlcNAc-(1->4)-Mur2Ac(oyl-L-Ala-gamma-D-Glu-L-Lys-D-Ala-D-Ala)](n+1)-di-trans,octa-cis-undecaprenyl diphosphate + di-trans,octa-cis-undecaprenyl diphosphate + H(+) [RHEA:23708]
Member: UDP-N-acetylmuramoyl-tripeptide--D-alanyl-D-alanine ligase (EC 6.3.2.10). Genes: murF (D0C36_14475, A0A372NTN4)
  D-alanyl-D-alanine + UDP-N-acetyl-alpha-D-muramoyl-L-alanyl-gamma-D-glutamyl-meso-2,6-diaminopimelate + ATP = UDP-N-acetyl-alpha-D-muramoyl-L-alanyl-gamma-D-glutamyl-meso-2,6-diaminopimeloyl-D-alanyl-D-alanine + ADP + phosphate + H(+) [RHEA:28374]
Member: phospho-N-acetylmuramoyl-pentapeptide-transferase (EC 2.7.8.13). Genes: mraY (D0C36_07080, A0A372NZI5)
  UDP-N-acetyl-alpha-D-muramoyl-L-alanyl-gamma-D-glutamyl-meso-2,6-diaminopimeloyl-D-alanyl-D-alanine + di-trans,octa-cis-undecaprenyl phosphate = di-trans,octa-cis-undecaprenyl diphospho-N-acetyl-alpha-D-muramoyl-L-alanyl-D-glutamyl-meso-2,6-diaminopimeloyl-D-alanyl-D-alanine + UMP [RHEA:28386]
Member: undecaprenyldiphospho-muramoylpentapeptide beta-N-acetylglucosaminyltransferase (EC 2.4.1.227). Genes: murG (D0C36_07065, A0A372NZF3)
  di-trans,octa-cis-undecaprenyl diphospho-N-acetyl-alpha-D-muramoyl-L-alanyl-D-glutamyl-meso-2,6-diaminopimeloyl-D-alanyl-D-alanine + UDP-N-acetyl-alpha-D-glucosamine = di-trans,octa-cis-undecaprenyl diphospho-[N-acetyl-alpha-D-glucosaminyl-(1->4)]-N-acetyl-alpha-D-muramoyl-L-alanyl-D-glutamyl-meso-2,6-diaminopimeloyl-D-alanyl-D-alanine + UDP + H(+) [RHEA:31227]
Other members. Genes: D0C36_23970 (A0A372NLW6), D0C36_18565 (A0A372NQM4), D0C36_06380 (A0A372NZ22), D0C36_04490 (A0A372P1K7)
